Lipid IV(A) biosynthesis in Shewanella benthica KT99

Class: Glycolipid biosynthesis. Proteins placed by automatic annotation (unreviewed entries).

Sub-pathway: lipid IV(A) from (3R)-3-hydroxytetradecanoyl-[acyl-carrier-protein] and UDP-N-acetyl-alpha-D-glucosamine
Step 1 of 6: acyl-[acyl-carrier-protein]--UDP-N-acetylglucosamine O-acyltransferase (EC 2.3.1.129). Genes: lpxA (KT99_05082, A9D8N7)
  a (3R)-hydroxyacyl-[ACP] + UDP-N-acetyl-alpha-D-glucosamine = a UDP-3-O-[(3R)-3-hydroxyacyl]-N-acetyl-alpha-D-glucosamine + holo-[ACP] [RHEA:67812]
Step 2 of 6: UDP-3-O-acyl-N-acetylglucosamine deacetylase (EC 3.5.1.108). Genes: lpxC (KT99_18155, A9EL66)
  a UDP-3-O-[(3R)-3-hydroxyacyl]-N-acetyl-alpha-D-glucosamine + H2O = a UDP-3-O-[(3R)-3-hydroxyacyl]-alpha-D-glucosamine + acetate [RHEA:67816]
Step 4 of 6: UDP-2,3-diacylglucosamine diphosphatase (EC 3.6.1.54). Genes: lpxH (KT99_05807, A9DGN8)
  UDP-2-N,3-O-bis[(3R)-3-hydroxytetradecanoyl]-alpha-D-glucosamine + H2O = 2-N,3-O-bis[(3R)-3-hydroxytetradecanoyl]-alpha-D-glucosaminyl 1-phosphate + UMP + 2 H(+) [RHEA:25213]
Step 6 of 6: tetraacyldisaccharide 4'-kinase (EC 2.7.1.130). Genes: lpxK (KT99_10453, A9EHQ0)
  a lipid A disaccharide + ATP = a lipid IVA + ADP + H(+) [RHEA:67840]
